OLIG1: predicted functional interactions
Reactome functional interaction network. Organism: Homo sapiens.

OLIG1 has a predicted functional interaction (classifier score) with ATOH7 (0.89), CHD7 (0.91), ID2 (0.93), ID4 (0.93), LMX1A (0.91), NEUROD4 (0.89), TCF3 (0.95), TFE3 (0.89).